MapMan bin: Solute transport > carrier-mediated transport > MFS superfamily > organic phosphate/glycerol-3-phosphate permease (G3P)
Species: Secale cereale
Database: MapMan bin assignment (PLAZA 5.0)
Identifier: 24.2.2.8
Parent bin: Solute transport > carrier-mediated transport > MFS superfamily

Genes assigned to this bin (3):
- GWHGASIY010349
- GWHGASIY032312
- GWHGASIY021404
